# Cellular respiration > oxidative phosphorylation > NADH dehydrogenase complex > non-core modules

Organism: Hordeum vulgare
Source: MapMan bin assignment (PLAZA 5.0)

Cellular respiration > oxidative phosphorylation > NADH dehydrogenase complex > non-core modules > alpha subcomplex (10):
Horvu_MOREX_1H01G324300, Horvu_MOREX_6H01G575700, Horvu_MOREX_3H01G444900, Horvu_MOREX_4H01G305900, Horvu_MOREX_2H01G398000, Horvu_MOREX_1H01G512400, Horvu_MOREX_2H01G173600, Horvu_MOREX_4H01G412800, Horvu_MOREX_4H01G285800, Horvu_MOREX_1H01G443600

Cellular respiration > oxidative phosphorylation > NADH dehydrogenase complex > non-core modules > carbonic anhydrase component (gamma-CA) (3):
Horvu_MOREX_2H01G169900 Horvu_MOREX_3H01G278900 Horvu_MOREX_7H01G110100

Cellular respiration > oxidative phosphorylation > NADH dehydrogenase complex > non-core modules > component CAL (1):
Horvu_MOREX_6H01G281400

Cellular respiration > oxidative phosphorylation > NADH dehydrogenase complex > non-core modules > beta subcomplex (10):
- Horvu_MOREX_1H01G320200
- Horvu_MOREX_1H01G340800
- Horvu_MOREX_2H01G184800
- Horvu_MOREX_3H01G431300
- Horvu_MOREX_4H01G487700
- Horvu_MOREX_5H01G424500
- Horvu_MOREX_6H01G103800
- Horvu_MOREX_6H01G275600
- Horvu_MOREX_7H01G537300
- Horvu_MOREX_7H01G723000

Cellular respiration > oxidative phosphorylation > NADH dehydrogenase complex > non-core modules > component NduFS4 (1):
Horvu_MOREX_2H01G240900

Cellular respiration > oxidative phosphorylation > NADH dehydrogenase complex > non-core modules > component NduFS5 (1):
- Horvu_MOREX_7H01G355300

Cellular respiration > oxidative phosphorylation > NADH dehydrogenase complex > non-core modules > component NduFS6 (1):
- Horvu_MOREX_7H01G396700

Cellular respiration > oxidative phosphorylation > NADH dehydrogenase complex > non-core modules > component NDUFC1 (1):
- Horvu_MOREX_5H01G532600

Cellular respiration > oxidative phosphorylation > NADH dehydrogenase complex > non-core modules > component NDUFC2 (1):
- Horvu_MOREX_2H01G328500

Cellular respiration > oxidative phosphorylation > NADH dehydrogenase complex > non-core modules > component P1 (3):
Horvu_MOREX_4H01G027800 Horvu_MOREX_2H01G607000 Horvu_MOREX_2H01G303000

Cellular respiration > oxidative phosphorylation > NADH dehydrogenase complex > non-core modules > component P2 (1):
- Horvu_MOREX_4H01G005700

Identifier: 2.4.1.4
Parent bin: Cellular respiration > oxidative phosphorylation > NADH dehydrogenase complex
Child terms with annotated genes: Cellular respiration > oxidative phosphorylation > NADH dehydrogenase complex > non-core modules > alpha subcomplex (10); Cellular respiration > oxidative phosphorylation > NADH dehydrogenase complex > non-core modules > carbonic anhydrase component (gamma-CA) (3); Cellular respiration > oxidative phosphorylation > NADH dehydrogenase complex > non-core modules > component CAL (1); Cellular respiration > oxidative phosphorylation > NADH dehydrogenase complex > non-core modules > beta subcomplex (10); Cellular respiration > oxidative phosphorylation > NADH dehydrogenase complex > non-core modules > component NduFS4 (1); Cellular respiration > oxidative phosphorylation > NADH dehydrogenase complex > non-core modules > component NduFS5 (1); Cellular respiration > oxidative phosphorylation > NADH dehydrogenase complex > non-core modules > component NduFS6 (1); Cellular respiration > oxidative phosphorylation > NADH dehydrogenase complex > non-core modules > component NDUFC1 (1); Cellular respiration > oxidative phosphorylation > NADH dehydrogenase complex > non-core modules > component NDUFC2 (1); Cellular respiration > oxidative phosphorylation > NADH dehydrogenase complex > non-core modules > component P1 (3); Cellular respiration > oxidative phosphorylation > NADH dehydrogenase complex > non-core modules > component P2 (1)
